L-proline biosynthesis in Amnibacterium flavum

Class: Amino-acid biosynthesis. Proteins placed by automatic annotation (unreviewed entries).

Sub-pathway: L-glutamate 5-semialdehyde from L-glutamate
Step 1 of 2: glutamate 5-kinase (EC 2.7.2.11). Genes: proB (DDQ50_09810, A0A2V1HNY4)
  L-glutamate + ATP = L-glutamyl 5-phosphate + ADP [RHEA:14877]
Step 2 of 2: glutamate-5-semialdehyde dehydrogenase (EC 1.2.1.41). Genes: proA (DDQ50_09815, A0A2V1HQX2)
  L-glutamate 5-semialdehyde + phosphate + NADP(+) = L-glutamyl 5-phosphate + NADPH + H(+) [RHEA:19541]

Sub-pathway: L-proline from L-glutamate 5-semialdehyde
Step 1 of 1: pyrroline-5-carboxylate reductase (EC 1.5.1.2). Genes: proC (DDQ50_03565, A0A2V1HSK7)
  L-proline + NAD(+) = (S)-1-pyrroline-5-carboxylate + NADH + 2 H(+) [RHEA:14105]
  L-proline + NADP(+) = (S)-1-pyrroline-5-carboxylate + NADPH + 2 H(+) [RHEA:14109]

Not placed at a step:
Other members. Genes: rocD (DDQ50_03260, A0A2V1HUY9)
